Organism: Micromonospora cremea. Proteins placed by automatic annotation (unreviewed entries).

Member: coproporphyrinogen III oxidase (coproporphyrin-forming) (EC 1.3.3.15). Genes: SAMN04489832_6467 (A0A1N6B0Y0)
  coproporphyrinogen III + 3 O2 = coproporphyrin III + 3 H2O2 [RHEA:43436]
Member: coproporphyrin ferrochelatase (EC 4.99.1.9). Genes: cpfC (SAMN04489832_2771, A0A1N5YBE7)
  Fe-coproporphyrin III + 2 H(+) = coproporphyrin III + Fe(2+) [RHEA:49572]

Pathway: protoheme biosynthesis (porphyrin-containing compound metabolism) in Micromonospora cremea.
